FMN biosynthesis in Chitinophaga rupis

Class: Cofactor biosynthesis. Proteins placed by automatic annotation (unreviewed entries).

Sub-pathway: FMN from riboflavin (ATP route)
Step 1 of 1: riboflavin kinase (EC 2.7.1.26); FAD synthase (EC 2.7.7.2). Genes: SAMN04488505_11357 (A0A1H8JJJ5)
  riboflavin + ATP = FMN + ADP + H(+) [RHEA:14357]
  FMN + ATP + H(+) = FAD + diphosphate [RHEA:17237]
